Pathway: Biotin metabolism - Telopea speciosissima (New South Wales waratah)
KEGG pathway tss00780
Organism: Telopea speciosissima (New South Wales waratah) (Eukaryotes > Plants > Eudicots > Protea family)
Projected from a reference pathway through KEGG orthologs, so not all of it need apply to this organism.
Class: Metabolism > Metabolism of cofactors and vitamins

[Biotin biosynthesis, pimeloyl-ACP/CoA => biotin (module M00123, complete in this genome)]
(1) Pimeloyl-[acyl-carrier protein] => 8-Amino-7-oxononanoate. Pimeloyl-[acyl-carrier protein] + L-Alanine <=> 8-Amino-7-oxononanoate + Acyl-carrier protein + CO2 (R10124, EC 2.3.1.47). Catalysed by 8-amino-7-oxononanoate synthase: 122664748.
(2) New starting compound: Pimeloyl-CoA => 8-Amino-7-oxononanoate. Pimeloyl-CoA + L-Alanine <=> 8-Amino-7-oxononanoate + CoA + CO2 (R03210, EC 2.3.1.47). Catalysed by 8-amino-7-oxononanoate synthase: 122664748.
(3) 8-Amino-7-oxononanoate => 7,8-Diaminononanoate. S-Adenosyl-L-methionine + 8-Amino-7-oxononanoate <=> S-Adenosyl-4-methylthio-2-oxobutanoate + 7,8-Diaminononanoate (R03231, EC 2.6.1.62). Catalysed by bifunctional dethiobiotin synthetase / spermidine---8-amino-7-oxononanoate transaminase: 122658621.
(4) 7,8-Diaminononanoate => Dethiobiotin. ATP + 7,8-Diaminononanoate + CO2 <=> ADP + Orthophosphate + Dethiobiotin (R03182, EC 6.3.3.3). Catalysed by bifunctional dethiobiotin synthetase / spermidine---8-amino-7-oxononanoate transaminase: 122658621.
(5) Dethiobiotin => Biotin. Dethiobiotin + Sulfur donor + 2 S-Adenosyl-L-methionine + 2 e- + 2 H+ <=> Biotin + 2 L-Methionine + 2 5'-Deoxyadenosine (R01078, EC 2.8.1.6). Catalysed by biotin synthase: 122671526.

[Pimeloyl-ACP biosynthesis, BioC-BioH pathway, malonyl-ACP => pimeloyl-ACP (module M00572, partly present)]
(1) Malonyl-[acyl-carrier protein] => Malonyl-[acp] methyl ester. Reaction R09543. No gene is listed for this step.
(2) Malonyl-[acp] methyl ester => 3-Ketoglutaryl-[acp] methyl ester. Malonyl-[acp] methyl ester + Malonyl-[acyl-carrier protein] <=> 3-Ketoglutaryl-[acp] methyl ester + CO2 + Acyl-carrier protein (R10115, EC 2.3.1.179). Catalysed by 3-oxoacyl-[acyl-carrier-protein] synthase II: 122642293, 122656212, 122658437, 122658438, 122661244, 122661245, 122664135, 122668018, 122668308.
(3) 3-Ketoglutaryl-[acp] methyl ester => 3-Hydroxyglutaryl-[acp] methyl ester. 3-Ketoglutaryl-[acp] methyl ester + NADPH + H+ <=> 3-Hydroxyglutaryl-[acp] methyl ester + NADP+ (R10116, EC 1.1.1.100). Catalysed by 3-oxoacyl-[acyl-carrier protein] reductase: 122639671, 122641572, 122641636, 122645927, 122651383.
(4) 3-Hydroxyglutaryl-[acp] methyl ester => Enoylglutaryl-[acp] methyl ester. 3-Hydroxyglutaryl-[acp] methyl ester <=> Enoylglutaryl-[acp] methyl ester + H2O (R10117, EC 4.2.1.59). Catalysed by 3-hydroxyacyl-[acyl-carrier-protein] dehydratase: 122648710.
(5) Enoylglutaryl-[acp] methyl ester => Glutaryl-[acp] methyl ester. Enoylglutaryl-[acp] methyl ester + NADPH + H+ <=> Glutaryl-[acp] methyl ester + NADP+ (R10118, EC 1.3.1.10). Catalysed by enoyl-[acyl-carrier protein] reductase I: 122642983, 122643124.
(6) Glutaryl-[acp] methyl ester => 3-Ketopimeloyl-[acp] methyl ester. Glutaryl-[acp] methyl ester + Malonyl-[acyl-carrier protein] <=> 3-Ketopimeloyl-[acp] methyl ester + CO2 + Acyl-carrier protein (R10119, EC 2.3.1.179). Catalysed by 3-oxoacyl-[acyl-carrier-protein] synthase II: 122642293, 122656212, 122658437, 122658438, 122661244, 122661245, 122664135, 122668018, 122668308.
(7) 3-Ketopimeloyl-[acp] methyl ester => 3-Hydroxypimeloyl-[acp] methyl ester. 3-Ketopimeloyl-[acp] methyl ester + NADPH + H+ <=> 3-Hydroxypimeloyl-[acp] methyl ester + NADP+ (R10120, EC 1.1.1.100). Catalysed by 3-oxoacyl-[acyl-carrier protein] reductase: 122639671, 122641572, 122641636, 122645927, 122651383.
(8) 3-Hydroxypimeloyl-[acp] methyl ester => Enoylpimeloyl-[acp] methyl ester. 3-Hydroxypimeloyl-[acp] methyl ester <=> Enoylpimeloyl-[acp] methyl ester + H2O (R10121, EC 4.2.1.59). Catalysed by 3-hydroxyacyl-[acyl-carrier-protein] dehydratase: 122648710.
(9) Enoylpimeloyl-[acp] methyl ester => Pimeloyl-[acyl-carrier protein] methyl ester. Enoylpimeloyl-[acp] methyl ester + NADPH + H+ <=> Pimeloyl-[acyl-carrier protein] methyl ester + NADP+ (R10122, EC 1.3.1.10). Catalysed by enoyl-[acyl-carrier protein] reductase I: 122642983, 122643124.
(10) Pimeloyl-[acyl-carrier protein] methyl ester => Pimeloyl-[acyl-carrier protein]. Reaction R09725. No gene is listed for this step.

[Further reactions]
8-Amino-7-(carboxyamino)nonanoate => Dethiobiotin. 8-Amino-7-(carboxyamino)nonanoate + ATP <=> Dethiobiotin + ADP + Orthophosphate (R12934, EC 6.3.3.3). Catalysed by bifunctional dethiobiotin synthetase / spermidine---8-amino-7-oxononanoate transaminase: 122658621.
8-Amino-7-oxononanoate => 7,8-Diaminononanoate. Spermidine + 8-Amino-7-oxononanoate <=> N-(3-Aminopropyl)-4-aminobutanal + 7,8-Diaminononanoate (R13517, EC 2.6.1.127). Catalysed by bifunctional dethiobiotin synthetase / spermidine---8-amino-7-oxononanoate transaminase: 122658621.
Biotin => Biotinyl-5'-AMP. ATP + Biotin <=> Diphosphate + Biotinyl-5'-AMP (R01074, EC 6.3.4.10, 6.3.4.11, 6.3.4.15, 6.3.4.9). Catalysed by biotin---protein ligase: 122662409.
Biotinyl-5'-AMP => Holo-[carboxylase]. Biotinyl-5'-AMP + Apo-[carboxylase] <=> AMP + Holo-[carboxylase] (R05145, EC 6.3.4.10, 6.3.4.11, 6.3.4.15, 6.3.4.9). Catalysed by biotin---protein ligase: 122662409.

[Modules complete in this genome]
Biotin biosynthesis, pimeloyl-ACP/CoA => biotin (M00123)
